Organism: Ruania alba. Proteins placed by automatic annotation (unreviewed entries).

Sub-pathway: dimethylallyl diphosphate from (2E)-4-hydroxy-3-methylbutenyl diphosphate
Step 1 of 1: 4-hydroxy-3-methylbut-2-enyl diphosphate reductase (EC 1.17.7.4). Genes: ispH (SAMN04488554_3949, A0A1H5N712)
  isopentenyl diphosphate + 2 oxidized [2Fe-2S]-[ferredoxin] + H2O = (2E)-4-hydroxy-3-methylbut-2-enyl diphosphate + 2 reduced [2Fe-2S]-[ferredoxin] + 2 H(+) [RHEA:24488]
  dimethylallyl diphosphate + 2 oxidized [2Fe-2S]-[ferredoxin] + H2O = (2E)-4-hydroxy-3-methylbut-2-enyl diphosphate + 2 reduced [2Fe-2S]-[ferredoxin] + 2 H(+) [RHEA:24825]

Pathway: dimethylallyl diphosphate biosynthesis (isoprenoid biosynthesis) in Ruania alba.
